Fatty acid oxidation in Phascolarctobacterium succinatutens YIT 12067
Subsystem of AGORA2 Phascolarctobacterium succinatutens YIT 12067, a genome-scale metabolic model of Phascolarctobacterium succinatutens YIT 12067, version 2.01. It holds 9 reactions and 5 genes.
Reactions are grouped by the subsystem they have in other AGORA2 strains.

reaction | equation | compartment | EC | gene rule | PMID
ACACT2r: acetyl-CoA C-acyltransferase (butanoyl-CoA) (r) | Acetyl-CoA + Butanoyl-CoA ⇌ 3-Oxohexanoyl-CoA + CoA | cytoplasm | 2.3.1.16 | 626939.3.peg.1660 or 626939.3.peg.1660 | -
ACACT3r: acetyl-CoA C-acyltransferase (hexanoyl-CoA) (r) | Acetyl-CoA + Hexanoyl-CoA (n-C6:0CoA) ⇌ 3-Oxooctanoyl-CoA + CoA | cytoplasm | 2.3.1.16 | 626939.3.peg.1660 | -
ACACT4r: acetyl-CoA C-acyltransferase (octanoyl-CoA) (r) | Acetyl-CoA + Octanoyl-CoA (n-C8:0CoA) ⇌ 3-Oxodecanoyl-CoA + CoA | cytoplasm | 2.3.1.16 | 626939.3.peg.1660 | -
ACACT5r: acetyl-CoA C-acyltransferase (decanoyl-CoA) (r) | Acetyl-CoA + Decanoyl-CoA (n-C10:0CoA) ⇌ 3-Oxododecanoyl-CoA + CoA | cytoplasm | 2.3.1.16 | 626939.3.peg.1660 | -
ACACT6r: acetyl-CoA C-acyltransferase (dodecanoyl-CoA) (r) | Acetyl-CoA + Dodecanoyl-CoA (n-C12:0CoA) ⇌ 3-Oxotetradecanoyl-CoA + CoA | cytoplasm | 2.3.1.16 | 626939.3.peg.1660 | -
ACACT7r: acetyl-CoA C-acyltransferase (tetradecanoyl-CoA) (r) | Acetyl-CoA + Tetradecanoyl-CoA (n-C14:0CoA) ⇌ 3-oxopalmitoyl-CoA(4-) + CoA | cytoplasm | 2.3.1.16 | 626939.3.peg.1660 | -
ACCOAC: Acetyl Coenzyme A Carboxylase | Acetyl-CoA + ATP + Bicarbonate → ADP + H+ + Malonyl-CoA + phosphate | cytoplasm | 6.4.1.2 | 626939.3.peg.1179 | -
MCOATA: Malonyl Coenzyme A-Acp Transacylase | acyl carrier protein + Malonyl-CoA ⇌ CoA + Malonyl-[acyl-carrier protein] | cytoplasm | 2.3.1.85 | 626939.3.peg.1831 | -
ACOATA: Acetyl Coenzyme A Acp Transacylase | acyl carrier protein + Acetyl-CoA ⇌ Acetyl-ACP + CoA | cytoplasm | 2.3.1.38 | 626939.3.peg.1830 and 626939.3.peg.1835 | -